One subsystem of Path2Models BMID000000141000, a genome-scale metabolic model of Ostreococcus lucimarinus (strain CCE9901): 1 reaction and 1 gene.
The model assigns no subsystems; reactions are grouped by the KEGG pathway of their KEGG reaction, so a group may be only a fragment of its pathway. Arrows are two-way because the pipeline did not curate directions.

1. Aldehyde:NAD+ oxidoreductase, EC 1.2.1.3
   H2O + perillyl aldehyde + NAD(+) ⇌ 2 H(+) + NADH(2-) + perillate  (intracellular)
   Genes: OSTLU_13873

Subsystem: Limonene and pinene degradation